# Amino acid metabolism > biosynthesis > glutamate family > glutamate-derived amino acids > arginine > argininosuccinate synthetase

Organism: Musa acuminata
Source: MapMan bin assignment (PLAZA 5.0)

Genes assigned to this bin (1):
- Ma02_g22830

Identifier: 4.1.1.1.2.3
Parent bin: Amino acid metabolism > biosynthesis > glutamate family > glutamate-derived amino acids > arginine
